Pathway: Porphyrin metabolism - Hippocampus comes (tiger tail seahorse)
KEGG pathway hcq00860
Organism: Hippocampus comes (tiger tail seahorse) (Eukaryotes > Animals > Fishes > other Teleostei)
Derived from the reference map by orthology, which does not show that the pathway is active here.
Class: Metabolism > Metabolism of cofactors and vitamins

Porphyrins are a group of chemical compounds with the backbone ring structure consisting of four linked pyrrole units. Metal complexes of porphyrins, as well as those of corrinoids with the one-carbon shorter ring structure, play important biological roles. They include iron-containing heme, magnesium-containing chlorophyll, nickel-containing coenzyme F430 and cobalt-containing cobamide (such as vitamin B12 coenzyme) as shown in this map.

[Heme biosynthesis, animals and fungi, glycine => heme (module M00868, complete in this genome)]
1. Glycine => 5-Aminolevulinate. Succinyl-CoA + Glycine <=> 5-Aminolevulinate + CoA + CO2 (R00830, EC 2.3.1.37). Catalysed by 5-aminolevulinate synthase: alas1 (109522606), 109526572.
2. 5-Aminolevulinate => Porphobilinogen. 2 5-Aminolevulinate <=> Porphobilinogen + 2 H2O (R00036, EC 4.2.1.24). Catalysed by porphobilinogen synthase: 109527082, 109527083, 109527084, 109527097.
3. Porphobilinogen => Hydroxymethylbilane. 4 Porphobilinogen + H2O <=> Hydroxymethylbilane + 4 Ammonia (R00084, EC 2.5.1.61). Catalysed by hydroxymethylbilane synthase: hmbs (109510928).
4. Hydroxymethylbilane => Uroporphyrinogen III. Hydroxymethylbilane <=> Uroporphyrinogen III + H2O (R03165, EC 4.2.1.75). Catalysed by uroporphyrinogen-III synthase: uros (109513366).
5. Uroporphyrinogen III => Coproporphyrinogen III. Uroporphyrinogen III <=> Coproporphyrinogen III + 4 CO2 (R03197, EC 4.1.1.37). Catalysed by uroporphyrinogen decarboxylase: urod (109515498).
6. Coproporphyrinogen III => Protoporphyrinogen IX. Coproporphyrinogen III + Oxygen <=> Protoporphyrinogen IX + 2 CO2 + 2 H2O (R03220, EC 1.3.3.3). Catalysed by coproporphyrinogen III oxidase: cpox (109522018).
7. Protoporphyrinogen IX => Protoporphyrin. Protoporphyrinogen IX + 3 Oxygen <=> Protoporphyrin + 3 Hydrogen peroxide (R03222, EC 1.3.3.4). Catalysed by protoporphyrinogen/coproporphyrinogen III oxidase: ppox (109521880).
8. Protoporphyrin => Heme. Protoporphyrin + Fe2+ <=> Heme + 2 H+ (R00310, EC 4.98.1.1). Catalysed by protoporphyrin/coproporphyrin ferrochelatase: fech (109521664).

[Heme biosynthesis, bacteria, glutamyl-tRNA => coproporphyrin III => heme (module M00926, partly present)]
1. L-Glutamyl-tRNA(Glu) => (S)-4-Amino-5-oxopentanoate. Reaction R04109. No gene is listed for this step.
2. (S)-4-Amino-5-oxopentanoate => 5-Aminolevulinate. Reaction R02272. No gene is listed for this step.
3. 5-Aminolevulinate => Porphobilinogen. Reaction R00036 (109527082, 109527083, 109527084, 109527097), as in step 2 of module M00868.
4. Porphobilinogen => Hydroxymethylbilane. Reaction R00084 (hmbs), as in step 3 of module M00868.
5. Hydroxymethylbilane => Uroporphyrinogen III. Reaction R03165 (uros), as in step 4 of module M00868.
6. Uroporphyrinogen III => Coproporphyrinogen III. Reaction R03197 (urod), as in step 5 of module M00868.
7. Coproporphyrinogen III => Coproporphyrin III. Coproporphyrinogen III + 3 Oxygen <=> Coproporphyrin III + 3 Hydrogen peroxide (R04178, EC 1.3.3.15). Catalysed by protoporphyrinogen/coproporphyrinogen III oxidase: ppox.
8. Coproporphyrin III => Fe-coproporphyrin III. Fe-coproporphyrin III + 2 H+ <=> Coproporphyrin III + Fe2+ (R11329, EC 4.99.1.9). Catalysed by protoporphyrin/coproporphyrin ferrochelatase: fech.
9. Fe-coproporphyrin III => Heme. Reaction R11522. No gene is listed for this step.

[Further reactions]
- L-Glutamate => L-Glutamyl-tRNA(Glu). tRNA(Glu) + L-Glutamate + ATP <=> L-Glutamyl-tRNA(Glu) + Diphosphate + AMP (R05578, EC 6.1.1.17). Catalysed by glutamyl-tRNA synthetase: ears2 (109511119); bifunctional glutamyl/prolyl-tRNA synthetase: eprs1 (109513923).
- Cob(II)yrinate a,c diamide => Adenosyl cobyrinate a,c diamide. 2 ATP + 2 Cob(II)yrinate a,c diamide + [Reduced NADPH---hemoprotein reductase] <=> 2 Triphosphate + 2 Adenosyl cobyrinate a,c diamide + [Oxidized NADPH---hemoprotein reductase] (R12184, EC 2.5.1.17). Catalysed by cob(I)alamin adenosyltransferase: mmab (109511575).
- Cob(I)yrinate a,c diamide => Adenosyl cobyrinate a,c diamide. Cob(I)yrinate a,c diamide + ATP <=> Adenosyl cobyrinate a,c diamide + Triphosphate (R05220, EC 2.5.1.17). Catalysed by cob(I)alamin adenosyltransferase: mmab.
- Uroporphyrinogen I => Coproporphyrinogen I. Uroporphyrinogen I <=> Coproporphyrinogen I + 4 CO2 (R04972, EC 4.1.1.37). Catalysed by uroporphyrinogen decarboxylase: urod.
- Heme <=> Biliverdin + Fe2+. Heme + 3 [Reduced NADPH---hemoprotein reductase] + 3 Oxygen <=> Biliverdin + CO + Fe2+ + 3 [Oxidized NADPH---hemoprotein reductase] + 3 H2O (R00311, EC 1.14.14.18). Catalysed by heme oxygenase 1: hmox1b (109511094), hmox1a (109529984); heme oxygenase 2: hmox2a (109519933), hmox2b (109521440).
- Fe2+ => Fe3+. Oxygen + 4 Fe2+ + 4 H+ <=> 4 Fe3+ + 2 H2O (R00078, EC 1.16.3.1). Catalysed by ferritin heavy chain: 109508179, 109514420, 109524006, 109530031, 109530032; ceruloplasmin: cp (109512747); hephaestin: hephl1b (109517852); frataxin: fxn (109510533).
- Biliverdin => Bilirubin. Bilirubin + NAD+ <=> Biliverdin + NADH + H+ (R02391, EC 1.3.1.24). Catalysed by biliverdin reductase: blvra (109515486); biliverdin reductase / flavin reductase: blvrb (109529422).
- Bilirubin => Bilirubin beta-diglucuronide. 2 UDP-glucuronate + Bilirubin <=> 2 UDP + Bilirubin beta-diglucuronide (R02389, EC 2.4.1.17). Catalysed by glucuronosyltransferase: 109507597, 109509579, 109512793, 109513910, 109513911, 109513940, 109517098, 109523324, 109525196.
- Bilirubin beta-diglucuronide => D-Urobilinogen. Bilirubin beta-diglucuronide + 2 H2O + 3 Reduced acceptor <=> D-Urobilinogen + 2 D-Glucuronate + 3 Acceptor (R04979, EC 3.2.1.31). Catalysed by beta-glucuronidase: gusb (109508755).
- Biliverdin => Bilirubin. Bilirubin + NADP+ <=> Biliverdin + NADPH + H+ (R02393, EC 1.3.1.24). Catalysed by biliverdin reductase: blvra; biliverdin reductase / flavin reductase: blvrb.
- Heme => Cytochrome c. Cytochrome c <=> Apocytochrome c + Heme (R02480, EC 4.4.1.17). Catalysed by cytochrome c heme-lyase: hccsb (109530268).
- Heme => Heme O. Heme + H2O + trans,trans-Farnesyl diphosphate <=> Heme O + Diphosphate (R07411, EC 2.5.1.141). Catalysed by heme o synthase: cox10 (109528927).
- Heme O => Heme A. Heme O + H2O + 2 Acceptor <=> Heme A + 2 Reduced acceptor (R07412, EC 1.17.99.9). Catalysed by heme a synthase: cox15 (109512700).
- Cob(I)alamin => Cobamide coenzyme. ATP + Cob(I)alamin <=> Triphosphate + Cobamide coenzyme (R01492, EC 2.5.1.17). Catalysed by cob(I)alamin adenosyltransferase: mmab.
- Cobinamide => Adenosyl cobinamide. ATP + Cobinamide <=> Triphosphate + Adenosyl cobinamide (R07268, EC 2.5.1.17). Catalysed by cob(I)alamin adenosyltransferase: mmab.

[Compounds on the reference map, across all species]
L-Glutamate; Heme; Glycine; L-Threonine; Cobamide coenzyme; 5-Aminolevulinate; Bilirubin; Biliverdin; Cytochrome c; Cob(II)alamin; Siroheme; Cob(I)alamin; Porphobilinogen; Aquacob(III)alamin; Hydroxymethylbilane; Uroporphyrinogen III; Protoporphyrinogen IX; Hemoglobin; Chlorophyllide; Protoporphyrin; Precorrin 2; Uroporphyrin III; 4,5-Dioxopentanoate; Cyanocobalamin; Protochlorophyllide; L-Glutamyl-tRNA(Glu); Transferrin[Fe(II)]2; Dimethylbenzimidazole; Transferrin[Fe(III)]2; (R)-1-Aminopropan-2-ol; Coproporphyrinogen III; Aminoimidazole ribotide; Magnesium protoporphyrin; (S)-4-Amino-5-oxopentanoate; D-1-Aminopropan-2-ol O-phosphate; Magnesium protoporphyrin monomethyl ester; N1-(5-Phospho-alpha-D-ribosyl)-5,6-dimethylbenzimidazole; Chlorophyll a; Chlorophyll b; Uroporphyrinogen I; Uroporphyrin I; Coproporphyrinogen I; Coproporphyrin I; Coproporphyrin III; Precorrin 3A; Cobyrinate; Cobinamide; alpha-Ribazole; Coenzyme F430; Sirohydrochlorin; Apoferritin; Apotransferrin; Oxyhemoglobin; Myoglobin; Cytochrome a; Catalase; Peroxidase; (3Z)-Phycocyanobilin; Bilirubin beta-diglucuronide; L-Urobilinogen; I-Urobilinogen; D-Urobilinogen; L-Urobilin; Urobilin; D-Urobilin; Pheophytin a; Bacteriopheophytin; (3Z)-Phycoerythrobilin; (3Z)-Phytochromobilin; Precorrin 6Y; Precorrin 6X; Hydrogenobyrinate; Precorrin 3B; Precorrin 4; Precorrin 8X; Precorrin 5; Hydrogenobyrinate a,c diamide; Cob(II)yrinate a,c diamide; Cob(I)yrinate a,c diamide; Adenosyl cobyrinate a,c diamide; Adenosyl cobyrinate hexaamide; Adenosyl cobinamide; Adenosyl cobinamide phosphate; Adenosine-GDP-cobinamide; Bacteriochlorophyll a; Bacteriochlorophyll b; Cobalt-sirohydrochlorin; Cobalt-precorrin 4; Cobalt-precorrin 6; Cobalt-dihydro-precorrin 6; Cobalt-precorrin 8; 15,16-Dihydrobiliverdin; 13(1)-Hydroxy-magnesium-protoporphyrin IX 13-monomethyl ester; 13(1)-Oxo-magnesium-protoporphyrin IX 13-monomethyl ester; Divinylprotochlorophyllide; Divinyl chlorophyllide a; Divinylchlorophyll a; Zn-Bacteriochlorophyll a; L-Threonine O-3-phosphate; Fe2+; Fe3+; Heme A; Heme O; Cobalt-precorrin 5A; Cobalt-precorrin 5B; Cobalt-precorrin 7; 7(1)-Hydroxychlorophyllide a; Chlorophyllide b; Cobalt-factor III; Pheophorbide a; Red chlorophyll catabolite; Pyropheophorbide a; Primary fluorescent chlorophyll catabolite; 7(1)-Hydroxychlorophyll a; 3-Vinylbacteriochlorophyllide a; 3-Hydroxyethylbacteriochlorophyllide a; 3-Hydroxyethylchlorophyllide a; Bacteriochlorophyllide a; Bacteriochlorophyllide b; 8-Ethyl-12-methyl-3-vinylbacteriochlorophyllide d; Bacteriochlorophyllide d; Bacteriochlorophyllide c; Bacteriochlorophyll d; Bacteriochlorophyll c; Ferritin; 5-Oxo-delta-bilirubin; Geranylgeranyl bacteriochlorophyllide a; Fe-coproporphyrin III; 8,12-Diethyl-3-vinylbacteriochlorophyllide d; 12-Ethyl-8-propyl-3-vinylbacteriochlorophyllide d; 12-Ethyl-8-isobutyl-3-vinylbacteriochlorophyllide d; 8-Ethyl-12-methylbacteriochlorophyllide d; 8,12-Diethylbacteriochlorophyllide d; 12-Ethyl-8-propylbacteriochlorophyllide d; 12-Ethyl-8-isobutylbacteriochlorophyllide d; Geranylgeranyl bacteriochlorophyllide b; Nickel-sirohydrochlorin; Nickel-sirohydrochlorin a,c-diamide; 15,17(3)-Seco-F430-17(3)-acid; Bacteriochlorophyllide e; Biliverdin-IX-delta; Biliverdin-IX-beta; 5-Hydroxybenzimidazole; 12,18-Didecarboxysiroheme; Dihydro-heme d1; Heme d1; 5-Methoxybenzimidazole; 5-Methoxy-6-methylbenzimidazole

[Modules complete in this genome]
- Heme biosynthesis, animals and fungi, glycine => heme (M00868)

[Related pathways]
- Purine metabolism; Alanine, aspartate and glutamate metabolism; Glycine, serine and threonine metabolism; Riboflavin metabolism
